Glutathione metabolism - Gekko japonicus (Schlegel's Japanese gecko)
KEGG pathway gja00480
Organism: Gekko japonicus (Schlegel's Japanese gecko) (Eukaryotes > Animals > Reptiles > Squamata)
Projected from a reference pathway through KEGG orthologs, so not all of it need apply to this organism.
Class: Metabolism > Metabolism of other amino acids

Glutathione biosynthesis, glutamate => glutathione (module M00118, complete in this genome):
(1) L-Glutamate => gamma-L-Glutamyl-L-cysteine. ATP + L-Glutamate + L-Cysteine <=> ADP + Orthophosphate + gamma-L-Glutamyl-L-cysteine (R00894, EC 6.3.2.2). Catalysed by glutamate---cysteine ligase catalytic subunit: GCLC (107121117); glutamate---cysteine ligase regulatory subunit: GCLM (107112237).
(2) gamma-L-Glutamyl-L-cysteine => Glutathione. ATP + gamma-L-Glutamyl-L-cysteine + Glycine <=> ADP + Orthophosphate + Glutathione (R00497, EC 6.3.2.3). Catalysed by glutathione synthase: GSS (107122214).

Further reactions:
  gamma-L-Glutamyl-L-cysteine => L-Cysteine + 5-Oxoproline. gamma-L-Glutamyl-L-cysteine <=> 5-Oxoproline + L-Cysteine (R02743, EC 4.3.2.9). Catalysed by gamma-glutamylcyclotransferase: GGCT (107111522).
  5-Oxoproline => L-Glutamate. ATP + 5-Oxoproline + 2 H2O <=> ADP + Orthophosphate + L-Glutamate (R00251, EC 3.5.2.9). Catalysed by 5-oxoprolinase (ATP-hydrolysing): OPLAH (107115295).
  NADPH + Glutathione disulfide => NADP+ + Glutathione. 2 Glutathione + NADP+ <=> Glutathione disulfide + NADPH + H+ (R00115, EC 1.8.1.7). Catalysed by glutathione reductase (NADPH): GSR (107110572).
  Glutathione => Glutathione disulfide. Hydrogen peroxide + 2 Glutathione <=> Glutathione disulfide + 2 H2O (R00274, EC 1.11.1.9). Catalysed by glutathione peroxidase: GPX1 (107107137), GPX2 (107113220), GPX7 (107120555), GPX3 (107122741).
  Glutathione => Cys-Gly + L-Glutamate. Glutathione + H2O <=> Cys-Gly + L-Glutamate (R00494, EC 3.4.19.13). Catalysed by gamma-glutamyltranspeptidase / glutathione hydrolase: GGT7 (107112274), 107121783; gamma-glutamyltranspeptidase / glutathione hydrolase / leukotriene-C4 hydrolase: GGT1 (107115096), GGT5 (107115098).
  Cys-Gly => Glycine + L-Cysteine. Cys-Gly + H2O <=> L-Cysteine + Glycine (R00899, EC 3.4.11.1, 3.4.11.2). Catalysed by aminopeptidase N: ANPEP (107125496); cytosol aminopeptidase: LAP3 (107123095).
  Glutathione + L-Amino acid => (5-L-Glutamyl)-L-amino acid + Cys-Gly. Glutathione + L-Amino acid <=> Cys-Gly + (5-L-Glutamyl)-L-amino acid (R01262, EC 2.3.2.2). Catalysed by gamma-glutamyltranspeptidase / glutathione hydrolase: GGT7, 107121783; gamma-glutamyltranspeptidase / glutathione hydrolase / leukotriene-C4 hydrolase: GGT1, GGT5.
  (5-L-Glutamyl)-L-amino acid <=> 5-Oxoproline + L-Amino acid (R03749, EC 4.3.2.9). Catalysed by gamma-glutamylcyclotransferase: GGCT.
  Glutathione => Glutathione disulfide. Insulin + 2 Glutathione <=> Reduced insulin + Glutathione disulfide (R02824, EC 1.8.4.2). Catalysed by protein-disulfide reductase (glutathione): TXNDC12 (107111061).
  Glutathione => Glutathione disulfide. Lipid hydroperoxide + 2 Glutathione <=> Lipid + Glutathione disulfide + 2 H2O (R03167, EC 1.11.1.12). Catalysed by phospholipid-hydroperoxide glutathione peroxidase: GPX4 (107107351).
  RX + Glutathione => R-S-Glutathione. RX + Glutathione <=> Halide + R-S-Glutathione (R03522, EC 2.5.1.18). Catalysed by glutathione S-transferase: 107106413, 107106427, 107108529, 107108540, 107108550, MGST2 (107110794), 107111337, 107113272, 107113273, 107113275, 107113276, 107113278, 107114175, MGST3 (107116877), GSTO1 (107117925), 107122241; glutathione S-transferase kappa 1: GSTK1 (107115534); glutathione S-transferase P: GSTP1 (107112617).
  R-S-Glutathione => R-S-Cysteinylglycine + L-Glutamate. R-S-Glutathione + H2O <=> R-S-Cysteinylglycine + L-Glutamate (R03916, EC 2.3.2.2). Catalysed by gamma-glutamyltranspeptidase / glutathione hydrolase: GGT7, 107121783; gamma-glutamyltranspeptidase / glutathione hydrolase / leukotriene-C4 hydrolase: GGT1, GGT5.
  R-S-Cysteinylglycine => S-Substituted L-cysteine + Glycine. R-S-Cysteinylglycine + H2O <=> S-Substituted L-cysteine + Glycine (R04951, EC 3.4.11.1, 3.4.11.2). Catalysed by aminopeptidase N: ANPEP; cytosol aminopeptidase: LAP3.
  S-Substituted L-cysteine + Acetyl-CoA => S-Substituted N-acetyl-L-cysteine. Acetyl-CoA + S-Substituted L-cysteine <=> CoA + S-Substituted N-acetyl-L-cysteine (R04950, EC 2.3.1.80). Catalysed by N-acetyltransferase 8: 107115846, 107125475.
  Glutathione => Glutathione disulfide. Protein dithiol + Glutathione disulfide <=> Protein disulfide + 2 Glutathione (R03915, EC 1.8.4.2). Catalysed by protein-disulfide reductase (glutathione): TXNDC12.
  Glutathione <=> Cys-Gly + 5-Oxoproline (R11861, EC 4.3.2.7). Catalysed by glutathione-specific gamma-glutamylcyclotransferase: CHAC2 (107118837), CHAC1 (107126023).
  Glutathione => Glutathione disulfide. 2 Glutathione + ROOH <=> Glutathione disulfide + H2O + ROH (R12578, EC 1.11.1.27). Catalysed by peroxiredoxin 6: PRDX6 (107109865).
  Spermidine => Spermine. S-Adenosylmethioninamine + Spermidine <=> 5'-Methylthioadenosine + Spermine (R02869, EC 2.5.1.22). Catalysed by spermine synthase: SMS (107120288).
  Tryparedoxin => Tryparedoxin disulfide. 2'-Deoxyribonucleoside diphosphate + Tryparedoxin disulfide + H2O <=> Ribonucleoside diphosphate + Tryparedoxin (R08363, EC 1.17.4.1). Catalysed by ribonucleoside-diphosphate reductase subunit M1: RRM1 (107122175); ribonucleoside-diphosphate reductase subunit M2: RRM2 (107109636), RRM2B (107124672).
  Trypanothione => Trypanothione disulfide. 2'-Deoxyribonucleoside diphosphate + Trypanothione disulfide + H2O <=> Ribonucleoside diphosphate + Trypanothione (R08364, EC 1.17.4.1). Catalysed by ribonucleoside-diphosphate reductase subunit M1: RRM1; ribonucleoside-diphosphate reductase subunit M2: RRM2, RRM2B.
  NADP+ => NADPH. Isocitrate + NADP+ <=> 2-Oxoglutarate + CO2 + NADPH + H+ (R00267, EC 1.1.1.42). Catalysed by isocitrate dehydrogenase: IDH1 (107105898), IDH2 (107125389).
  NADP+ => NADPH. 6-Phospho-D-gluconate + NADP+ <=> D-Ribulose 5-phosphate + CO2 + NADPH + H+ (R01528, EC 1.1.1.44). Catalysed by 6-phosphogluconate dehydrogenase: PGD (107124363).
  NADP+ => NADPH. beta-D-Glucose 6-phosphate + NADP+ <=> D-Glucono-1,5-lactone 6-phosphate + NADPH + H+ (R02736, EC 1.1.1.363, 1.1.1.49). Catalysed by glucose-6-phosphate 1-dehydrogenase: G6PD (107109925).
  L-Ornithine => Putrescine. L-Ornithine <=> Putrescine + CO2 (R00670, EC 4.1.1.17). Catalysed by ornithine decarboxylase: ODC1 (107122623).
  Putrescine => Spermidine. S-Adenosylmethioninamine + Putrescine <=> 5'-Methylthioadenosine + Spermidine (R01920, EC 2.5.1.16). Catalysed by spermidine synthase: SRM (107108917).
  Cadaverine => Aminopropylcadaverine. S-Adenosylmethioninamine + Cadaverine <=> 5'-Methylthioadenosine + Aminopropylcadaverine (R08359, EC 2.5.1.16). Catalysed by spermidine synthase: SRM.

Modules complete in this genome:
  Glutathione biosynthesis, glutamate => glutathione (M00118)
